RNA processing > mRNA silencing > transacting siRNA pathway
Saccharum spontaneum, MapMan bin assignment (PLAZA 5.0)

Identifier: 16.9.1
Parent bin: RNA processing > mRNA silencing
Child terms with annotated genes: RNA processing > mRNA silencing > transacting siRNA pathway > ssRNA polymerase (RDR6) (2); RNA processing > mRNA silencing > transacting siRNA pathway > regulatory protein (CLSY3/4) (4); RNA processing > mRNA silencing > transacting siRNA pathway > DRB4-DRB7.1 dsRNA-binding regulator complex (2)

RNA processing > mRNA silencing > transacting siRNA pathway > ssRNA polymerase (RDR6) (2):
Sspon.08G0019290-1B Sspon.08G0019290-2D

RNA processing > mRNA silencing > transacting siRNA pathway > regulatory protein (CLSY3/4) (4):
Sspon.04G0032020-1C, Sspon.04G0032020-2D, Sspon.07G0008630-1A, Sspon.07G0008630-2B

RNA processing > mRNA silencing > transacting siRNA pathway > DRB4-DRB7.1 dsRNA-binding regulator complex (2):
- Sspon.05G0024640-2C
- Sspon.05G0024640-1B
